A KEGG organism pathway
Organism: Caldimonas thermodepolymerans (Prokaryotes > Bacteria > Betaproteobacteria > Caldimonas)
The steps and any description are KEGG's general ones. This genome's genes are matched to them by orthology.

[Reaction sequence 1]
1) GTP => 2,5-Diamino-6-(5-phospho-D-ribosylamino)pyrimidin-4(3H)-one. GTP + 4 H2O <=> Formate + 2,5-Diamino-6-(5-phospho-D-ribosylamino)pyrimidin-4(3H)-one + 2 Orthophosphate (R00425, EC 3.5.4.25). Catalysed by 3,4-dihydroxy 2-butanone 4-phosphate synthase / GTP cyclohydrolase II: ribB (IS481_12785).
2) 2,5-Diamino-6-(5-phospho-D-ribosylamino)pyrimidin-4(3H)-one => 5-Amino-6-(5'-phosphoribosylamino)uracil. 2,5-Diamino-6-(5-phospho-D-ribosylamino)pyrimidin-4(3H)-one + H2O <=> 5-Amino-6-(5'-phosphoribosylamino)uracil + Ammonia (R03459, EC 3.5.4.26). Catalysed by diaminohydroxyphosphoribosylaminopyrimidine deaminase / 5-amino-6-(5-phosphoribosylamino)uracil reductase: ribD (IS481_12775).
3) 5-Amino-6-(5'-phosphoribosylamino)uracil => 5-Amino-6-(5'-phospho-D-ribitylamino)uracil. 5-Amino-6-(5'-phospho-D-ribitylamino)uracil + NADP+ <=> 5-Amino-6-(5'-phosphoribosylamino)uracil + NADPH + H+ (R03458, EC 1.1.1.193). Catalysed by diaminohydroxyphosphoribosylaminopyrimidine deaminase / 5-amino-6-(5-phosphoribosylamino)uracil reductase: ribD.
4) 5-Amino-6-(5'-phospho-D-ribitylamino)uracil => 5-Amino-6-(1-D-ribitylamino)uracil. 5-Amino-6-(5'-phospho-D-ribitylamino)uracil + H2O <=> 5-Amino-6-(1-D-ribitylamino)uracil + Orthophosphate (R07280, EC 3.1.3.104). Catalysed by FMN hydrolase / 5-amino-6-(5-phospho-D-ribitylamino)uracil phosphatase: IS481_10775.
5) New starting compound: D-Ribulose 5-phosphate => L-3,4-Dihydroxybutan-2-one 4-phosphate. D-Ribulose 5-phosphate <=> L-3,4-Dihydroxybutan-2-one 4-phosphate + Formate (R07281, EC 4.1.99.12). Catalysed by 3,4-dihydroxy 2-butanone 4-phosphate synthase / GTP cyclohydrolase II: ribB.
6) 5-Amino-6-(1-D-ribitylamino)uracil + L-3,4-Dihydroxybutan-2-one 4-phosphate => 6,7-Dimethyl-8-(D-ribityl)lumazine. 5-Amino-6-(1-D-ribitylamino)uracil + L-3,4-Dihydroxybutan-2-one 4-phosphate <=> 6,7-Dimethyl-8-(D-ribityl)lumazine + 2 H2O + Orthophosphate (R04457, EC 2.5.1.78). Catalysed by 6,7-dimethyl-8-ribityllumazine synthase: IS481_12790.
7) 6,7-Dimethyl-8-(D-ribityl)lumazine => Riboflavin. 2 6,7-Dimethyl-8-(D-ribityl)lumazine <=> Riboflavin + 5-Amino-6-(1-D-ribitylamino)uracil (R00066, EC 2.5.1.9). Catalysed by riboflavin synthase: IS481_12780.
8) Riboflavin => FMN. ATP + Riboflavin <=> ADP + FMN (R00549, EC 2.7.1.26). Catalysed by riboflavin kinase / FMN adenylyltransferase: IS481_05990.
9) FMN => FAD. ATP + FMN <=> Diphosphate + FAD (R00161, EC 2.7.7.2). Catalysed by riboflavin kinase / FMN adenylyltransferase: IS481_05990.

[Further reactions]
  FMN => Riboflavin. FMN + H2O <=> Riboflavin + Orthophosphate (R00548, EC 3.1.3.102). Catalysed by FMN hydrolase / 5-amino-6-(5-phospho-D-ribitylamino)uracil phosphatase: IS481_10775.
  Dimethylallyl phosphate + Reduced FMN => Prenylated FMNH2. Dimethylallyl phosphate + Reduced FMN <=> Prenylated FMNH2 + Orthophosphate (R11225, EC 2.5.1.129). Catalysed by flavin prenyltransferase: IS481_03870.
  FMN => Reduced FMN. Reduced FMN + NADP+ <=> FMN + NADPH + H+ (R05706, EC 1.5.1.38). Catalysed by FMN reductase: msuE (IS481_14250).
  Dimethylallyl diphosphate => Dimethylallyl phosphate. Dimethylallyl diphosphate + H2O <=> Dimethylallyl phosphate + Orthophosphate (R12896, EC 3.6.1.-). Catalysed by ADP-ribose diphosphatase: IS481_11255.

The pathway described above: Riboflavin metabolism - Caldimonas thermodepolymerans
KEGG pathway sthm00740
Class: Metabolism > Metabolism of cofactors and vitamins

[Modules complete in this genome]
  Riboflavin biosynthesis, plants and bacteria, GTP => riboflavin/FMN/FAD (M00125)
